BPIFA1: predicted functional interactions
Reactome functional interaction network. Organism: Homo sapiens.

BPIFA1 has a predicted functional interaction (classifier score) with BPIFB3 (0.91).